Energy Metabolism in Saccharopolyspora spinosa NRRL 18395
Subsystem of EMBL GEMs Saccharopolyspora spinosa NRRL 18395, a genome-scale metabolic model of Saccharopolyspora spinosa NRRL 18395. It holds 5 reactions and 9 genes.
The model file names no subsystems; reactions are grouped by the subsystem or pathway that their identifiers have in BiGG, VMH, KEGG or MetaCyc, so a group may be only a fragment of its pathway.

- Flavin adenine dinucleotide reduced + Menaquinone 8 => Flavin adenine dinucleotide oxidized + Menaquinol 8 in the cytosol. Menaquinone:FAD oxidoreductase, encoded by (WP_010305510.1 and WP_010312820.1 and WP_010696098.1) or (WP_010312820.1 and WP_010696098.1 and WP_010696226.1).
- 3 H+ + Nicotinamide adenine dinucleotide - reduced + Ferredoxin (reduced form 4:2) => 2 H2 + Nicotinamide adenine dinucleotide + Ferredoxin (oxidized form 4:2) in the cytosol. Ferredoxin NADH linked hydrogenase, no gene assigned.
- Flavin adenine dinucleotide reduced + 2 Nicotinamide adenine dinucleotide + Ferredoxin (reduced form 4:2) <=> Flavin adenine dinucleotide oxidized + 2 Nicotinamide adenine dinucleotide - reduced + Ferredoxin (oxidized form 4:2) in the cytosol. NAD:FAD oxidoreductase, encoded by (WP_010305510.1 and WP_010696098.1) or (WP_010310361.1 and WP_044574851.1) or (WP_010696098.1 and WP_010696226.1).
- 2 H+ [cytosol] + H2 [cytosol] + Menaquinone 8 [cytosol] => Menaquinol 8 [cytosol] + 2 H+ [extracellular space]. Hydrogenase (menaquinone8: 2 protons), encoded by WP_010696687.1 and WP_010696688.1.
- 3 H+ [cytosol] + Nicotinamide adenine dinucleotide - reduced [cytosol] + Ubiquinone [cytosol] => Nicotinamide adenine dinucleotide [cytosol] + 2 H+ [extracellular space] + Ubiquinol [cytosol]. NADH dehydrogenase, encoded by WP_044576958.1.